Clusters of the STRING functional association network
Organism: Pseudomonas entomophila L48

Mixed, incl. Signaling receptor binding, and Protein of unknown function DUF4265: PSEEN_RS02590, PSEEN_RS02595, PSEEN_RS02600, PSEEN_RS02605, PSEEN_RS02610
Mixed, incl. Protein of unknown function DUF4265: PSEEN_RS02565, PSEEN0551, PSEEN_RS25760, PSEEN_RS02580, PSEEN_RS02585
Mostly uncharacterized, incl. protein-DNA covalent cross-linking, and Domain of unknown function DUF1842: PSEEN_RS04155, PSEEN_RS04160, PSEEN_RS04165, PSEEN_RS04170, PSEEN_RS04175, PSEEN_RS04180, PSEEN_RS08745, PSEEN_RS08750, PSEEN_RS08755, PSEEN_RS08760, PSEEN_RS08765, PSEEN_RS08770, greB, PSEEN_RS08780, PSEEN_RS08785, PSEEN_RS08790, PSEEN_RS08795, PSEEN_RS08800, PSEEN_RS08990, PSEEN_RS10565, PSEEN_RS10570, PSEEN_RS13450, PSEEN_RS13455, PSEEN_RS13460, PSEEN_RS13465, PSEEN_RS13470, PSEEN_RS14110, PSEEN_RS14875, PSEEN_RS14910, PSEEN_RS19730, PSEEN_RS19735, PSEEN_RS19740, PSEEN_RS19745, PSEEN_RS19750
Mostly uncharacterized, incl. Domain of unknown function DUF1842, and L,D-transpeptidase catalytic domain: PSEEN_RS08745, PSEEN_RS08750, PSEEN_RS08755, PSEEN_RS08760, PSEEN_RS08765, PSEEN_RS08770, greB, PSEEN_RS08780, PSEEN_RS08785, PSEEN_RS08790, PSEEN_RS08795, PSEEN_RS08800, PSEEN_RS08990, PSEEN_RS13450, PSEEN_RS13455, PSEEN_RS13460, PSEEN_RS13465, PSEEN_RS13470, PSEEN_RS14110, PSEEN_RS19730, PSEEN_RS19735, PSEEN_RS19740, PSEEN_RS19745, PSEEN_RS19750
Mostly uncharacterized, incl. Phospholipase activity, and Transcription elongation factor GreA/GreB: PSEEN_RS08745, PSEEN_RS08750, PSEEN_RS08755, PSEEN_RS08760, PSEEN_RS08765, PSEEN_RS08770, greB, PSEEN_RS08780, PSEEN_RS08785, PSEEN_RS08790, PSEEN_RS08795, PSEEN_RS08800
Mixed, incl. 3-5-exodeoxyribonuclease activity, and 2-hydroxy-palmitic acid dioxygenase Mpo1-like: PSEEN_RS08745, PSEEN_RS08750, PSEEN_RS08755, PSEEN_RS08760, PSEEN_RS08765
Mixed, incl. Phospholipase activity, and L,D-transpeptidase catalytic domain: PSEEN_RS08780, PSEEN_RS08785, PSEEN_RS08790, PSEEN_RS08795, PSEEN_RS08800
Mixed, incl. Domain of unknown function DUF1842, and NUDIX domain: PSEEN_RS08990, PSEEN_RS13450, PSEEN_RS13455, PSEEN_RS13460, PSEEN_RS13465, PSEEN_RS13470, PSEEN_RS14110, PSEEN_RS19730, PSEEN_RS19735, PSEEN_RS19740, PSEEN_RS19745, PSEEN_RS19750
Mixed, incl. Nudix N-terminal, and Gamma carbonic anhydrase-like: PSEEN_RS19730, PSEEN_RS19735, PSEEN_RS19740, PSEEN_RS19745, PSEEN_RS19750
Domain of unknown function DUF1842, and Membrane transport protein: PSEEN_RS13450, PSEEN_RS13455, PSEEN_RS13460, PSEEN_RS13465, PSEEN_RS13470
Mixed, incl. Lytic transglycosylase activity, and DedA family: rlpA-2, mltB, rlmH, rsfS, PSEEN_RS22355, PSEEN_RS22360
Mixed, incl. protein-DNA covalent cross-linking, and Transposase IS200 like: PSEEN_RS04165, PSEEN_RS04170, PSEEN_RS04175, PSEEN_RS04180, PSEEN_RS14875, PSEEN_RS14910
Mostly uncharacterized, incl. Supramolecular complex, and Helix_turn_helix, mercury resistance: PSEEN_RS03140, PSEEN_RS07590, PSEEN_RS07715, PSEEN_RS07750, PSEEN_RS07755, PSEEN_RS08300, PSEEN_RS08305, PSEEN_RS09495, PSEEN_RS09500, PSEEN_RS10095, PSEEN_RS10150, PSEEN_RS10865, PSEEN_RS11985, PSEEN_RS11990, PSEEN_RS12000, PSEEN_RS12010, PSEEN_RS12015, PSEEN_RS12020, PSEEN_RS12025, PSEEN_RS12030, PSEEN_RS12195, PSEEN_RS12575, PSEEN_RS12580, PSEEN_RS12585, PSEEN_RS13690, PSEEN_RS13805, PSEEN_RS13810, PSEEN_RS13900, PSEEN_RS13955, PSEEN3071, PSEEN_RS14220, PSEEN_RS26185, PSEEN_RS14450, PSEEN_RS14650, PSEEN_RS14655, PSEEN_RS14765, PSEEN_RS15205, PSEEN_RS15210, PSEEN_RS15215, PSEEN3310, PSEEN_RS15300, PSEEN_RS15810, PSEEN_RS15820, PSEEN_RS16965, PSEEN_RS16970, PSEEN_RS18360, PSEEN_RS18365, PSEEN_RS18370, PSEEN_RS18375, aac(6'), PSEEN_RS18385, PSEEN_RS21405, PSEEN_RS21615, PSEEN_RS21940, PSEEN_RS24285
Mostly uncharacterized, incl. Supramolecular complex, and RibD C-terminal domain: PSEEN_RS03140, PSEEN_RS07590, PSEEN_RS07715, PSEEN_RS07750, PSEEN_RS07755, PSEEN_RS09495, PSEEN_RS09500, PSEEN_RS10095, PSEEN_RS10150, PSEEN_RS11985, PSEEN_RS11990, PSEEN_RS12000, PSEEN_RS12010, PSEEN_RS12015, PSEEN_RS12020, PSEEN_RS12025, PSEEN_RS12030, PSEEN_RS12195, PSEEN_RS12575, PSEEN_RS12580, PSEEN_RS12585, PSEEN_RS13690, PSEEN_RS13805, PSEEN_RS13810, PSEEN_RS13900, PSEEN_RS13955, PSEEN_RS14650, PSEEN_RS14655, PSEEN_RS14765, PSEEN3310, PSEEN_RS15300, PSEEN_RS15820, PSEEN_RS16965, PSEEN_RS16970, PSEEN_RS18360, PSEEN_RS18365, PSEEN_RS18370, PSEEN_RS18375, aac(6'), PSEEN_RS18385, PSEEN_RS21615, PSEEN_RS24285
Mixed, incl. Nucleoplasm, and RibD C-terminal domain: PSEEN_RS03140, PSEEN_RS07715, PSEEN_RS07750, PSEEN_RS07755, PSEEN_RS10095, PSEEN_RS10150, PSEEN_RS12195, PSEEN_RS13690, PSEEN_RS13900, PSEEN_RS13955, PSEEN_RS14650, PSEEN_RS14655, PSEEN_RS15820, PSEEN_RS16965, PSEEN_RS16970, PSEEN_RS18360, PSEEN_RS18365, PSEEN_RS18370, PSEEN_RS18375, aac(6'), PSEEN_RS18385, PSEEN_RS21615, PSEEN_RS24285
Mixed, incl. RibD C-terminal domain, and Glyoxalase/Bleomycin resistance protein/Dioxygenase superfamily: PSEEN_RS03140, PSEEN_RS07750, PSEEN_RS07755, PSEEN_RS10095, PSEEN_RS10150, PSEEN_RS12195, PSEEN_RS13690, PSEEN_RS13900, PSEEN_RS13955, PSEEN_RS18360, PSEEN_RS18365, PSEEN_RS18370, PSEEN_RS18375, aac(6'), PSEEN_RS18385, PSEEN_RS21615
Mixed, incl. RibD C-terminal domain, and Glyoxalase/Bleomycin resistance protein/Dioxygenase superfamily: PSEEN_RS10150, PSEEN_RS13690, PSEEN_RS13900, PSEEN_RS13955, PSEEN_RS18360, PSEEN_RS18365, PSEEN_RS18370, PSEEN_RS18375, aac(6'), PSEEN_RS18385, PSEEN_RS21615
Mixed, incl. YCII-related, and Thiazole synthase activity: PSEEN_RS13690, PSEEN_RS13955, PSEEN_RS18360, PSEEN_RS18365, PSEEN_RS18370, PSEEN_RS18375
Mixed, incl. Response to cadmium ion, and Conserved hypothetical protein 95: PSEEN_RS03140, PSEEN_RS07750, PSEEN_RS07755, PSEEN_RS10095, PSEEN_RS12195
Nucleoplasm: PSEEN_RS07715, PSEEN_RS15820, PSEEN_RS16965, PSEEN_RS16970, PSEEN_RS24285
Mixed, incl. Cupin 2, conserved barrel, and KR domain: PSEEN_RS07590, PSEEN_RS09495, PSEEN_RS09500, PSEEN_RS11985, PSEEN_RS11990, PSEEN_RS12000, PSEEN_RS12010, PSEEN_RS12015, PSEEN_RS12020, PSEEN_RS12025, PSEEN_RS12030, PSEEN_RS12575, PSEEN_RS12580, PSEEN_RS12585, PSEEN_RS13805, PSEEN_RS13810, PSEEN_RS14765
Mixed, incl. NAD(P)H-binding , and Alkylhydroperoxidase AhpD core: PSEEN_RS07590, PSEEN_RS12575, PSEEN_RS12580, PSEEN_RS12585, PSEEN_RS14765
Mixed, incl. Microtubule, and K+/H+ exchanger: PSEEN_RS12010, PSEEN_RS12015, PSEEN_RS12020, PSEEN_RS12025, PSEEN_RS12030
Mixed, incl. Helix_turn_helix, mercury resistance, and Peptidyl-alanine modification: PSEEN_RS08300, PSEEN_RS08305, PSEEN_RS10865, PSEEN3071, PSEEN_RS14220, PSEEN_RS26185, PSEEN_RS14450, PSEEN_RS15205, PSEEN_RS15210, PSEEN_RS15215, PSEEN_RS15810, PSEEN_RS21405, PSEEN_RS21940
Mixed, incl. glutaminyl-tRNA synthase (glutamine-hydrolyzing) activity, and Maf-like protein: PSEEN_RS04970, rlpA, gatB, gatA, gatC, PSEEN_RS05010, cafA, PSEEN_RS05020, PSEEN_RS05025, tldD, glnS
Mixed, incl. Peptidyl-alanine modification, and Uncharacterised conserved protein UCP037442, alpha/beta hydrolase, RSp0795: PSEEN_RS08300, PSEEN_RS08305, PSEEN_RS10865, PSEEN_RS14450, PSEEN_RS15810, PSEEN_RS21405, PSEEN_RS21940
glutaminyl-tRNA synthase (glutamine-hydrolyzing) activity, and Rare lipoprotein A: PSEEN_RS04970, rlpA, gatB, gatA, gatC, glnS
DNA binding HTH domain, AraC-type, and Carnitine catabolic process: PSEEN_RS03950, PSEEN_RS03955, PSEEN_RS06105, PSEEN_RS08960, PSEEN_RS10850, PSEEN_RS12120, PSEEN_RS12835, PSEEN_RS12840, PSEEN_RS12845, PSEEN_RS12850, PSEEN_RS12855, PSEEN_RS13475, pobR, PSEEN_RS14125, feaR, PSEEN_RS14755, PSEEN_RS14760, PSEEN_RS14770, PSEEN_RS14785, PSEEN_RS15420, PSEEN_RS15765, PSEEN_RS15910, PSEEN_RS18090, PSEEN_RS18660, PSEEN_RS20120, PSEEN_RS20125, PSEEN_RS20130, PSEEN_RS20905, PSEEN_RS21165, PSEEN_RS23955, cdhC, lcdH, PSEEN_RS23975, PSEEN5185, PSEEN_RS24320
DNA binding HTH domain, AraC-type, and Dienelactone hydrolase: PSEEN_RS06105, PSEEN_RS08960, PSEEN_RS10850, PSEEN_RS12120, PSEEN_RS12835, PSEEN_RS12840, PSEEN_RS12845, PSEEN_RS12850, PSEEN_RS12855, PSEEN_RS13475, pobR, PSEEN_RS14125, feaR, PSEEN_RS14770, PSEEN_RS14785, PSEEN_RS15420, PSEEN_RS15765, PSEEN_RS15910, PSEEN_RS18090, PSEEN_RS18660, PSEEN_RS20120, PSEEN_RS20125, PSEEN_RS20130, PSEEN_RS20905, PSEEN_RS21165, PSEEN_RS24320
Transcription regulator HTH, AraC- type, and DJ-1/PfpI family: PSEEN_RS08960, PSEEN_RS10850, PSEEN_RS12120, PSEEN_RS12835, PSEEN_RS12840, PSEEN_RS13475, pobR, PSEEN_RS14125, feaR, PSEEN_RS14770, PSEEN_RS14785, PSEEN_RS15420, PSEEN_RS15765, PSEEN_RS15910, PSEEN_RS18090, PSEEN_RS18660, PSEEN_RS20905, PSEEN_RS21165
HTH domain AraC-type, conserved site, and AraC-binding-like domain: PSEEN_RS08960, PSEEN_RS10850, PSEEN_RS12120, PSEEN_RS13475, feaR, PSEEN_RS15420, PSEEN_RS15765, PSEEN_RS15910, PSEEN_RS18090, PSEEN_RS18660, PSEEN_RS20905, PSEEN_RS21165
HTH domain AraC-type, conserved site, and Cupin 2, conserved barrel: PSEEN_RS08960, PSEEN_RS12120, PSEEN_RS13475, PSEEN_RS15765, PSEEN_RS18090, PSEEN_RS20905, PSEEN_RS21165
Dienelactone hydrolase, and Phospholipase activity: PSEEN_RS06105, PSEEN_RS12845, PSEEN_RS12850, PSEEN_RS12855, PSEEN_RS24320
Carnitine catabolic process, and Positive regulation of catabolic process: PSEEN_RS23955, cdhC, lcdH, PSEEN_RS23975, PSEEN5185
Mixed, incl. HxlR-like helix-turn-helix, and AAA domain, group 15: PSEEN_RS02690, PSEEN_RS02695, PSEEN_RS04270, PSEEN_RS12165, PSEEN_RS12570, PSEEN_RS12680, PSEEN_RS14190, PSEEN_RS15775, PSEEN_RS15780, PSEEN_RS15785, PSEEN_RS15790, PSEEN_RS15795, PSEEN_RS26225, PSEEN_RS20145, PSEEN_RS20150, PSEEN_RS27150
Mixed, incl. HxlR-like helix-turn-helix, and AAA domain, group 15: PSEEN_RS02690, PSEEN_RS02695, PSEEN_RS04270, PSEEN_RS12165, PSEEN_RS12570, PSEEN_RS12680, PSEEN_RS14190, PSEEN_RS26225, PSEEN_RS20145, PSEEN_RS20150, PSEEN_RS27150
HxlR-like helix-turn-helix, and Prevention of phagosomal-lysosomal fusion: PSEEN_RS02690, PSEEN_RS02695, PSEEN_RS12165, PSEEN_RS12570, PSEEN_RS14190
Mixed, incl. NTF2-like domain superfamily, and Carbohydrate transmembrane transporter activity: PSEEN_RS15775, PSEEN_RS15780, PSEEN_RS15785, PSEEN_RS15790, PSEEN_RS15795
Mixed, incl. Maf-like protein, and Ribonuclease E/G: PSEEN_RS05010, cafA, PSEEN_RS05020, PSEEN_RS05025, tldD
Mixed, incl. LysE type translocator, and Transcription regulator HTH-like: PSEEN_RS00725, PSEEN_RS00730, PSEEN_RS00735, PSEEN_RS00740, PSEEN_RS03885, PSEEN_RS09300, PSEEN_RS09305, PSEEN_RS09310, PSEEN_RS09380, PSEEN_RS10125, PSEEN_RS10130, PSEEN_RS10705, PSEEN_RS10710, PSEEN_RS10715, PSEEN_RS10720, nfsB, PSEEN_RS13480, nemA, PSEEN_RS14490, PSEEN_RS14625, PSEEN_RS14630, PSEEN_RS14635, PSEEN_RS14990, PSEEN_RS15395, PSEEN_RS15435, PSEEN_RS15570, PSEEN_RS15575, PSEEN_RS15580, PSEEN_RS15585, PSEEN_RS15590, PSEEN_RS15595, PSEEN_RS15600, PSEEN_RS15605, pdxR, PSEEN_RS25405, PSEEN_RS25410, PSEEN_RS25415
